Butanoate metabolism in Vibrio parahaemolyticus PCV08 7
Subsystem of AGORA2 Vibrio parahaemolyticus PCV08 7, a genome-scale metabolic model of Vibrio parahaemolyticus PCV08 7, version 2.01. It holds 7 reactions and 17 genes.

reaction | equation | compartment | EC | gene rule | PMID
3HBCOAE: (S)-3-Hydroxybutanoyl-coa[c] 3-epimerase | (S)-3-hydroxybutanoyl-CoA(4-) <=> (R)-3-hydroxybutanoyl-CoA(4-) | cytosol | 5.1.2.3 | (VPPCV08_RS0116390 or VPPCV08_RS0114645) or (VPPCV08_RS0114645 or VPPCV08_RS0116390) | -
BTDD_RR: R R butanediol dehydrogenase | R R 2 3 Butanediol + NAD+ <=> (R)-Acetoin + H+ + NADH | cytosol | 1.1.1.4 | VPPCV08_RS0107835 or VPPCV08_RS0119015 | -
HMGL: Hydroxymethylglutaryl-CoA lyase | Hydroxymethylglutaryl-CoA => Acetoacetate + Acetyl-CoA | cytosol | 4.1.3.4 | VPPCV08_RS0110705 or VPPCV08_RS0112910 or WP_023585030.1 or WP_023584831.1 | -
SBTDOX: (S,S)-Butane-2,3-diol:NAD+ oxidoreductase | (S,S)-2,3-Butanediol + NAD+ <=> (S)-Acetoin + H+ + NADH | cytosol | 1.1.1.76 | VPPCV08_RS0107835 or VPPCV08_RS0119015 | -
SSALxr: succinate-semialdehyde dehydrogenase (NAD), reversible | H2O + NAD+ + Succinic semialdehyde <=> 2 H+ + NADH + Succinate | cytosol | 1.2.1.16, 1.2.1.24 | WP_023585035.1 or WP_023584837.1 | -
ACOAD1: acyl-CoA dehydrogenase (butanoyl-CoA) | crotonoyl-CoA(4-) + H+ + NADH <=> Butanoyl-CoA + NAD+ | cytosol | 1.3.8.1 | WP_015296571.1 or VPPCV08_RS0104200 or VPPCV08_RS0106050 | -
ACOAD1fi: acyl-CoA dehydrogenase (butanoyl-CoA) | Butanoyl-CoA + FAD => crotonoyl-CoA(4-) + FADH2 | cytosol | - | WP_023585033.1 or WP_023584835.1 or VPPCV08_RS0110725 or VPPCV08_RS0112925 | -